Organism: Thiomicrospira aerophila AL3. Proteins placed by automatic annotation (unreviewed entries).

Sub-pathway: spermidine from putrescine
Step 1 of 1: spermidine synthase (EC 2.5.1.16). Genes: speE (THIAE_00655, W0DPS1)
  S-adenosyl 3-(methylsulfanyl)propylamine + putrescine = S-methyl-5'-thioadenosine + spermidine + H(+) [RHEA:12721]

Pathway: spermidine biosynthesis (amine and polyamine biosynthesis) in Thiomicrospira aerophila AL3.
